UTP--glucose-1-phosphate uridylyltransferase (CELE_K08E3.5, UniProt Q9XUS4)

Organism: Caenorhabditis elegans
EC: 2.7.7.9
Copies in the complex: 8

Reactions catalysed:
Glucose 1-phosphate + Uridine triphosphate => Uridine diphosphate glucose + Pyrophosphate